Phosphotransferase system (PTS) - Sinirhodobacter sp. HNIBRBA609
KEGG pathway sinr02060
Organism: Sinirhodobacter sp. HNIBRBA609 (Prokaryotes > Bacteria > Alphaproteobacteria > Paenirhodobacter)
Genes are placed on KEGG's reference pathway by orthology. The organism may not use every step.
Class: Environmental Information Processing > Membrane transport

The phosphoenolpyruvate (PEP)-dependent phosphotransferase system (PTS) is a major mechanism used by bacteria for uptake of carbohydrates, particularly hexoses, hexitols, and disaccharides, where the source of energy is from PEP. The PTS consists of two general components, enzyme I (EI) and histidine phosphocarrier protein (HPr), and of membrane-bound sugar specific permeases (enzymes II). Each enzyme II (EII) complex consists of one or two hydrophobic integral membrane domains (domains C and D) and two hydrophilic domains (domains A and B). EII complexes may exist as distinct proteins or as a single multidomain protein. The PTS catalyzes the uptake of carbohydrates and their conversion into their respective phosphoesters during transport. There are four successive phosphoryl transfers in the PTS. Initial autophosphorylation of EI, using PEP as a substrate, is followed by transfer of the phosphoryl group from EI to HPr. EIIA catalyzes the self-phosphoryl transfer from HPr after which the phosphoryl group is transferred to histidine or cysteine residues of EIIB. The sugar is transported through the membrane-bound EIIC and is phosphorylated by the appropriate sugar-specific EIIB.

Interactions and regulation (reference wiring, genes placed by orthology)
  O5O51_02610 [ptsH] activates O5O51_02605 [manXa] by phosphorylation.
  O5O51_02605 [manXa] is linked to D-Mannose 6-phosphate (relation type not given).
  D-Mannose is linked to O5O51_02605 [manXa] (relation type not given).
  Nitrogen is linked to O5O51_15300 [ptsN] (relation type not given).

Genes
  O5O51_02610: HPr family phosphocarrier protein [K02784]
  O5O51_02605: PTS fructose transporter subunit IIA [K02793; EC 2.7.1.191]
  ptsP (O5O51_12770): phosphoenolpyruvate--protein phosphotransferase [K08484; EC 2.7.3.9]
  O5O51_15300: PTS sugar transporter subunit IIA [K02806; EC 2.7.1.-]
